Galactose metabolism - Haliotis asinina (tropical abalone)
KEGG pathway hasi00052
Organism: Haliotis asinina (tropical abalone) (Eukaryotes > Animals > other Protostomes > Mollusks)
Derived from the reference map by orthology, which does not show that the pathway is active here.
Only part of this genome's gene assignments is listed here.
Class: Metabolism > Carbohydrate metabolism

Galactose degradation, Leloir pathway, galactose => alpha-D-glucose-1P (module M00632, complete in this genome)
Step 1: D-Galactose <=> alpha-D-Galactose (R10619, EC 5.1.3.3). Catalysed by aldose 1-epimerase: 137293856, 137293858, 137295455.
Step 2: alpha-D-Galactose => alpha-D-Galactose 1-phosphate. ATP + alpha-D-Galactose <=> ADP + alpha-D-Galactose 1-phosphate (R01092, EC 2.7.1.6). Catalysed by galactokinase: 137268126.
Step 3: alpha-D-Galactose 1-phosphate + UDP-glucose <=> UDP-alpha-D-galactose + D-Glucose 1-phosphate. UDP-glucose + alpha-D-Galactose 1-phosphate <=> D-Glucose 1-phosphate + UDP-alpha-D-galactose (R00955, EC 2.7.7.12). Catalysed by UDPglucose--hexose-1-phosphate uridylyltransferase: 137277377.
Step 4: UDP-alpha-D-galactose <=> UDP-glucose. Reaction R00291.

Further reactions
- D-Galactose <=> Galactitol. D-Galactose + NADH + H+ <=> Galactitol + NAD+ (R01093, EC 1.1.1.21). Catalysed by aldehyde reductase: 137265483.
- D-Tagatose 6-phosphate <=> D-Tagatose 1,6-bisphosphate. D-Tagatose 6-phosphate + ATP <=> D-Tagatose 1,6-bisphosphate + ADP (R03236, EC 2.7.1.11). Catalysed by 6-phosphofructokinase 1: 137277525.
- D-Tagatose 6-phosphate <=> D-Tagatose 1,6-bisphosphate. CTP + D-Tagatose 6-phosphate <=> CDP + D-Tagatose 1,6-bisphosphate (R03237, EC 2.7.1.11). Catalysed by 6-phosphofructokinase 1: 137277525.
- D-Tagatose 6-phosphate <=> D-Tagatose 1,6-bisphosphate. UTP + D-Tagatose 6-phosphate <=> UDP + D-Tagatose 1,6-bisphosphate (R03238, EC 2.7.1.11). Catalysed by 6-phosphofructokinase 1: 137277525.
- D-Tagatose 6-phosphate <=> D-Tagatose 1,6-bisphosphate. ITP + D-Tagatose 6-phosphate <=> IDP + D-Tagatose 1,6-bisphosphate (R03239, EC 2.7.1.11). Catalysed by 6-phosphofructokinase 1: 137277525.
- D-Galactose <=> Galactitol. D-Galactose + NADPH + H+ <=> Galactitol + NADP+ (R01095, EC 1.1.1.21). Catalysed by aldehyde reductase: 137265483.
- UDP-alpha-D-galactose => Lactose. UDP-alpha-D-galactose + D-Glucose <=> UDP + Lactose (R00503, EC 2.4.1.22). Catalysed by beta-1,4-galactosyltransferase 1: 137288005.
- alpha-D-Glucose <=> alpha-D-Glucose 6-phosphate. ATP + alpha-D-Glucose <=> ADP + alpha-D-Glucose 6-phosphate (R01786, EC 2.7.1.1). Catalysed by hexokinase: 137266029, 137266031, 137286334.
- alpha-D-Glucose 6-phosphate <=> alpha-D-Glucose. alpha-D-Glucose 6-phosphate + H2O <=> alpha-D-Glucose + Orthophosphate (R01788, EC 3.1.3.9). Catalysed by glucose-6-phosphatase: 137298020.
- alpha-D-Galactosyl-(1->3)-1D-myo-inositol <=> D-Galactose + myo-Inositol. alpha-D-Galactosyl-(1->3)-1D-myo-inositol + H2O <=> myo-Inositol + D-Galactose (R01194, EC 3.2.1.22). Catalysed by alpha-galactosidase: 137274235.
- Raffinose => Sucrose. Raffinose + H2O <=> D-Galactose + Sucrose (R01103, EC 3.2.1.22). Catalysed by alpha-galactosidase: 137274235.
- Sucrose => D-Glucose + D-Fructose. Sucrose + H2O <=> D-Fructose + D-Glucose (R00801, EC 3.2.1.10, 3.2.1.20, 3.2.1.48). Catalysed by alpha-glucosidase: 137272688; sucrase-isomaltase: 137281576, 137281577; maltase-glucoamylase: 137281574; lysosomal alpha-glucosidase: 137287719, 137290637.
- Melibiose => D-Galactose + D-Glucose. Melibiose + H2O <=> D-Galactose + D-Glucose (R01101, EC 3.2.1.22). Catalysed by alpha-galactosidase: 137274235.
- Stachyose => D-Galactose + Raffinose. Stachyose + H2O <=> Raffinose + D-Galactose (R03634, EC 3.2.1.22). Catalysed by alpha-galactosidase: 137274235.
- D-Gal alpha 1->6D-Gal alpha 1->6D-Glucose => Melibiose + D-Galactose. D-Gal alpha 1->6D-Gal alpha 1->6D-Glucose + H2O <=> D-Galactose + Melibiose (R05549, EC 3.2.1.22). Catalysed by alpha-galactosidase: 137274235.
- D-Glucose 1-phosphate <=> UDP-glucose. UTP + D-Glucose 1-phosphate <=> Diphosphate + UDP-glucose (R00289, EC 2.7.7.9). Catalysed by UTP--glucose-1-phosphate uridylyltransferase: 137293416.
- D-Glucose 1-phosphate <=> alpha-D-Glucose 6-phosphate (R00959, EC 5.4.2.2). Catalysed by phosphoglucomutase: 137292195; phosphoglucomutase / phosphopentomutase: 137274487.
- 3-beta-D-Galactosyl-sn-glycerol <=> Glycerol + D-Galactose. 3-beta-D-Galactosyl-sn-glycerol + H2O <=> D-Galactose + Glycerol (R01104, EC 3.2.1.22). Catalysed by alpha-galactosidase: 137274235.
- Epimelibiose <=> D-Mannose + D-Galactose. Epimelibiose + H2O <=> D-Mannose + D-Galactose (R01329, EC 3.2.1.22). Catalysed by alpha-galactosidase: 137274235.
- Melibiitol <=> D-Sorbitol + D-Galactose. Melibiitol + H2O <=> D-Sorbitol + D-Galactose (R02926, EC 3.2.1.22). Catalysed by alpha-galactosidase: 137274235.

Modules complete in this genome
- Galactose degradation, Leloir pathway, galactose => alpha-D-glucose-1P (M00632)
- UDP-Gal biosynthesis, Gal => UDP-Gal (M00554)
